Glutathione metabolism in Rhizopogon vinicolor AM-OR11-026

Class: Sulfur metabolism. Proteins placed by automatic annotation (unreviewed entries).

Member: glutathione gamma-glutamate hydrolase (EC 3.4.19.13); gamma-glutamyltransferase (EC 2.3.2.2). Genes: K503DRAFT_766691 (A0A1B7NCA7)
  glutathione + H2O = L-cysteinylglycine + L-glutamate [RHEA:28807]
  an S-substituted glutathione + H2O = an S-substituted L-cysteinylglycine + L-glutamate [RHEA:59468]
  an N-terminal (5-L-glutamyl)-[peptide] + an alpha-amino acid = 5-L-glutamyl amino acid + an N-terminal L-alpha-aminoacyl-[peptide] [RHEA:23904]
